Organism: Lactobacillus acetotolerans. Proteins placed by automatic annotation (unreviewed entries).

Member: UDP-N-acetylglucosamine diphosphorylase (EC 2.7.7.23); glucosamine-1-phosphate N-acetyltransferase (EC 2.3.1.157). Genes: glmU (LBAT_0252, A0A0D6A1L0)
  N-acetyl-alpha-D-glucosamine 1-phosphate + UTP + H(+) = UDP-N-acetyl-alpha-D-glucosamine + diphosphate [RHEA:13509]
  alpha-D-glucosamine 1-phosphate + acetyl-CoA = N-acetyl-alpha-D-glucosamine 1-phosphate + CoA + H(+) [RHEA:13725]

Pathway: LPS lipid A biosynthesis (bacterial outer membrane biogenesis) in Lactobacillus acetotolerans.
